Phosphatidylinositol phosphate biosynthesis in Vireo altiloquus

Class: Phospholipid metabolism. Proteins placed by automatic annotation (unreviewed entries).

Member: phosphatidylinositol-4,5-bisphosphate 3-kinase (EC 2.7.1.153); non-specific serine/threonine protein kinase (EC 2.7.11.1); phosphatidylinositol 3-kinase (EC 2.7.1.137); phosphatidylinositol-4-phosphate 3-kinase (EC 2.7.1.154). Genes: Pik3cg (VIRALT_R02055, A0A7K5LGQ3)
  a 1,2-diacyl-sn-glycero-3-phospho-(1D-myo-inositol-4,5-bisphosphate) + ATP = a 1,2-diacyl-sn-glycero-3-phospho-(1D-myo-inositol-3,4,5-trisphosphate) + ADP + H(+) [RHEA:21292]
  L-seryl-[protein] + ATP = O-phospho-L-seryl-[protein] + ADP + H(+) [RHEA:17989]
  a 1,2-diacyl-sn-glycero-3-phospho-(1D-myo-inositol) + ATP = a 1,2-diacyl-sn-glycero-3-phospho-(1D-myo-inositol-3-phosphate) + ADP + H(+) [RHEA:12709]
  a 1,2-diacyl-sn-glycero-3-phospho-(1D-myo-inositol 4-phosphate) + ATP = a 1,2-diacyl-sn-glycero-3-phospho-(1D-myo-inositol-3,4-bisphosphate) + ADP + H(+) [RHEA:18373]
Member: phosphatidylinositol-4,5-bisphosphate 3-kinase (EC 2.7.1.153); phosphatidylinositol 3-kinase (EC 2.7.1.137). Genes: Pik3cd (VIRALT_R04817, A0A7K5L1J9)
  a 1,2-diacyl-sn-glycero-3-phospho-(1D-myo-inositol-4,5-bisphosphate) + ATP = a 1,2-diacyl-sn-glycero-3-phospho-(1D-myo-inositol-3,4,5-trisphosphate) + ADP + H(+) [RHEA:21292]
  1-octadecanoyl-2-(5Z,8Z,11Z,14Z)-eicosatetraenoyl-sn-glycero-3-phospho-1D-myo-inositol 4,5-bisphosphate + ATP = 1-octadecanoyl-2-(5Z,8Z,11Z,14Z-eicosatetraenoyl)-sn-glycero-3-phospho-(1D-myo-inositol 3,4,5-triphosphate) + ADP + H(+) [RHEA:43396]
  a 1,2-diacyl-sn-glycero-3-phospho-(1D-myo-inositol) + ATP = a 1,2-diacyl-sn-glycero-3-phospho-(1D-myo-inositol-3-phosphate) + ADP + H(+) [RHEA:12709]
